Carbohydrate-active enzymes of one genome, by CAZy family (locus or protein name [GenBank protein]).
Glycoside Hydrolases (GH) in 14 proteins; GlycosylTransferases (GT) in 41 proteins; Carbohydrate Esterases (CE) in 10 proteins; Carbohydrate-Binding Modules (CBM) in 10 proteins

GH3
  BBOR36S_01254 (fragment) [CAM5783980.1]
  BBOR36S_01253 (fragment) [CAM5783975.1]
GH18
  BBOR36S_05086 (fragment) [CAM5797852.1]
  BBOR36S_02713 [CAM5791099.1]
  BBOR36S_04145 [CAM5796033.1]
  BBOR36S_03359 [CAM5793998.1]
GH23
  BBOR36S_02871 [CAM5791869.1]
  BBOR36S_03832 [CAM5795413.1]
GH73
  BBOR36S_01817 [CAM5786642.1]
GH84
  BBOR36S_03525 [CAM5794495.1]
GH171
  BBOR36S_03209 (fragment) [CAM5793525.1]
GH171+CE4
  BBOR36S_03210 (fragment) [CAM5793529.1]
GT1
  BBOR36S_03842 [CAM5795443.1]
GT2
  BBOR36S_02524 [CAM5790156.1]
  BBOR36S_03225 [CAM5793585.1]
  BBOR36S_02662 [CAM5790844.1]
  BBOR36S_02752 [CAM5791274.1]
  BBOR36S_02808 [CAM5791554.1]
  BBOR36S_02984 [CAM5792424.1]
  BBOR36S_02523 [CAM5790151.1]
  BBOR36S_03786 [CAM5795278.1]
GT2+GTnc
  BBOR36S_02663 [CAM5790849.1]
GT4
  BBOR36S_02664 [CAM5790854.1]
  BBOR36S_02675 [CAM5790909.1]
  BBOR36S_02830 [CAM5791664.1]
  BBOR36S_02672 [CAM5790894.1]
  BBOR36S_03689 [CAM5794987.1]
  BBOR36S_03690 [CAM5794990.1]
  BBOR36S_02659 [CAM5790829.1]
  BBOR36S_02526 [CAM5790166.1]
  BBOR36S_02452 [CAM5789796.1]
  BBOR36S_02665 [CAM5790859.1]
  BBOR36S_02806 [CAM5791544.1]
  BBOR36S_04758 (fragment) [CAM5797195.1]
  BBOR36S_02810 [CAM5791564.1]
  BBOR36S_02661 [CAM5790839.1]
  BBOR36S_04273 [CAM5796289.1]
GT4+GT4
  BBOR36S_02673 [CAM5790899.1]
GT26
  BBOR36S_04797 [CAM5797273.1]
GT28
  BBOR36S_01882 [CAM5786967.1]
  BBOR36S_00170 [CAM5778669.1]
  BBOR36S_01536 [CAM5785284.1]
GT51
  BBOR36S_01382 [CAM5784606.1]
  BBOR36S_04887 [CAM5797453.1]
  BBOR36S_01467 [CAM5785030.1]
  BBOR36S_02724 [CAM5791154.1]
GT119
  BBOR36S_03480 [CAM5794360.1]
  BBOR36S_03072 [CAM5792864.1]
  BBOR36S_01881 (fragment) [CAM5786962.1]
  BBOR36S_00096 [CAM5778324.1]
GT121
  BBOR36S_03685 [CAM5794975.1]
GTnc
  BBOR36S_01424 [CAM5784816.1]
CE4
  BBOR36S_00248 [CAM5779060.1]
  BBOR36S_05287 [CAM5798246.1]
  BBOR36S_00930 (fragment) [CAM5782356.1]
  BBOR36S_02178 [CAM5788446.1]
  BBOR36S_00931 (fragment) [CAM5782361.1]
CE4+CE4
  BBOR36S_00663 [CAM5781023.1]
CE7
  BBOR36S_04262 (fragment) [CAM5796267.1]
CE9
  BBOR36S_01256 [CAM5783990.1]
CE14
  BBOR36S_02831 [CAM5791669.1]
CBM50
  BBOR36S_05179 [CAM5798038.1]
  BBOR36S_02202 [CAM5788566.1]
  BBOR36S_02747 [CAM5791249.1]
  BBOR36S_02258 [CAM5788846.1]
  BBOR36S_03154 [CAM5793274.1]
  BBOR36S_03461 [CAM5794303.1]
CBM50+CBM50
  BBOR36S_04859 [CAM5797397.1]
CBM50+CBM50+CBM50+CBM50
  BBOR36S_01507 [CAM5785230.1]
CBM50+CBM50+GH18
  BBOR36S_02540 (fragment) [CAM5790236.1]
  BBOR36S_02438 [CAM5789726.1]

Name of this entry: Brevibacillus borstelensis isolate #36 (MBG-DUTH)/E4 (ELTE).